Organism: Vagococcus coleopterorum. Proteins placed by automatic annotation (unreviewed entries).

Member: D-alanine--[D-alanyl-carrier protein] ligase (EC 6.2.1.54). Genes: dltA (G7081_01130, A0A6G8ALC1)
  holo-[D-alanyl-carrier protein] + D-alanine + ATP = D-alanyl-[D-alanyl-carrier protein] + AMP + diphosphate [RHEA:55132]
Other members. Genes: dltC (G7081_01120, A0A6G8APV5), dltB (G7081_01125, A0A6G8APX6)

Pathway: lipoteichoic acid biosynthesis (cell wall biogenesis) in Vagococcus coleopterorum.
